Organism: Fructobacillus durionis. Proteins placed by automatic annotation (unreviewed entries).

Sub-pathway: acetyl-CoA from acetate
Step 1 of 2: acetate kinase (EC 2.7.2.1). Genes: ackA (SAMN05660453_0116, A0A1I1DSN2)
  acetate + ATP = acetyl phosphate + ADP [RHEA:11352]

Pathway: acetyl-CoA biosynthesis (metabolic intermediate biosynthesis) in Fructobacillus durionis.
